GMP biosynthesis in Sporolactobacillus inulinus CASD

Class: Purine metabolism. Proteins placed by automatic annotation (unreviewed entries).

Sub-pathway: GMP from XMP (L-Gln route)
Step 1 of 1: GMP synthase (glutamine-hydrolyzing) (EC 6.3.5.2). Genes: guaA (SINU_10145, A0A0U1QMS3)
  XMP + L-glutamine + ATP + H2O = GMP + L-glutamate + AMP + diphosphate + 2 H(+) [RHEA:11680]
